Protoporphyrin-IX biosynthesis in Hyphomicrobium denitrificans ATCC 51888

Class: Porphyrin-containing compound metabolism. Proteins placed by automatic annotation (unreviewed entries).

Sub-pathway: 5-aminolevulinate from glycine
Step 1 of 1: 5-aminolevulinate synthase (EC 2.3.1.37). Genes: Hden_0959 (D8JUV7)
  succinyl-CoA + glycine + H(+) = 5-aminolevulinate + CO2 + CoA [RHEA:12921]

Sub-pathway: coproporphyrinogen-III from 5-aminolevulinate
Step 1 of 4: porphobilinogen synthase (EC 4.2.1.24). Genes: Hden_0953 (D8JUV1)
  2 5-aminolevulinate = porphobilinogen + 2 H2O + H(+) [RHEA:24064]
Step 2 of 4: hydroxymethylbilane synthase (EC 2.5.1.61). Genes: hemC (Hden_3450, D8JY37)
  4 porphobilinogen + H2O = hydroxymethylbilane + 4 NH4(+) [RHEA:13185]
Step 3 of 4: uroporphyrinogen-III synthase (EC 4.2.1.75). Genes: Hden_3449 (D8JY36)
  hydroxymethylbilane = uroporphyrinogen III + H2O [RHEA:18965]
Step 4 of 4: uroporphyrinogen decarboxylase (EC 4.1.1.37). Genes: hemE (Hden_3275, D8JWW0)
  uroporphyrinogen III + 4 H(+) = coproporphyrinogen III + 4 CO2 [RHEA:19865]

Sub-pathway: protoporphyrinogen-IX from coproporphyrinogen-III (AdoMet route)
Step 1 of 1: coproporphyrinogen dehydrogenase (EC 1.3.98.3). Genes: Hden_0576 (D8JSD8)
  coproporphyrinogen III + 2 S-adenosyl-L-methionine = protoporphyrinogen IX + 2 5'-deoxyadenosine + 2 L-methionine + 2 CO2 [RHEA:15425]

Sub-pathway: protoporphyrinogen-IX from coproporphyrinogen-III (O2 route)
Step 1 of 1: coproporphyrinogen oxidase (EC 1.3.3.3). Genes: hemF (Hden_2532, D8JSN4)
  coproporphyrinogen III + O2 + 2 H(+) = protoporphyrinogen IX + 2 CO2 + 2 H2O [RHEA:18257]

Sub-pathway: protoporphyrin-IX from protoporphyrinogen-IX
Step 1 of 1. Genes: Hden_3276 (D8JWW1)
  protoporphyrinogen IX + 3 A = protoporphyrin IX + 3 AH2 [RHEA:62000]
